A KEGG organism pathway
Organism: Alistipes ihumii (Prokaryotes > Bacteria > Bacteroidota > Alistipes)
Derived from the reference map by orthology, which does not show that the pathway is active here.

## Reaction sequence 1 (genes listed for only part of it)
(1) 5-Phospho-alpha-D-ribose 1-diphosphate + L-Glutamine => 5-Phosphoribosylamine. 5-Phosphoribosylamine + Diphosphate + L-Glutamate <=> L-Glutamine + 5-Phospho-alpha-D-ribose 1-diphosphate + H2O (R01072, EC 2.4.2.14). Catalysed by amidophosphoribosyltransferase: NQ491_00340, NQ491_05325.
(2) 5-Phosphoribosylamine => 5'-Phosphoribosylglycinamide. ATP + 5-Phosphoribosylamine + Glycine <=> ADP + Orthophosphate + 5'-Phosphoribosylglycinamide (R04144, EC 6.3.4.13). Catalysed by phosphoribosylamine---glycine ligase: purD (NQ491_04790).
(3) 5'-Phosphoribosylglycinamide => 5'-Phosphoribosyl-N-formylglycinamide. Formate + ATP + 5'-Phosphoribosylglycinamide <=> ADP + Orthophosphate + 5'-Phosphoribosyl-N-formylglycinamide (R06974, EC 6.3.1.21). Catalysed by phosphoribosylglycinamide formyltransferase 2: purT (NQ491_01350).
(4) 5'-Phosphoribosyl-N-formylglycinamide => 2-(Formamido)-N1-(5'-phosphoribosyl)acetamidine. ATP + 5'-Phosphoribosyl-N-formylglycinamide + L-Glutamine + H2O <=> ADP + Orthophosphate + 2-(Formamido)-N1-(5'-phosphoribosyl)acetamidine + L-Glutamate (R04463, EC 6.3.5.3). Catalysed by phosphoribosylformylglycinamidine synthase: purL (NQ491_08300).
(5) 2-(Formamido)-N1-(5'-phosphoribosyl)acetamidine => Aminoimidazole ribotide. ATP + 2-(Formamido)-N1-(5'-phosphoribosyl)acetamidine <=> ADP + Orthophosphate + Aminoimidazole ribotide (R04208, EC 6.3.3.1). Catalysed by phosphoribosylformylglycinamidine cyclo-ligase: NQ491_08905.
(6) Aminoimidazole ribotide => 5-Carboxyamino-1-(5-phospho-D-ribosyl)imidazole. Reaction R07404. No gene is listed for this step.
(7) 5-Carboxyamino-1-(5-phospho-D-ribosyl)imidazole <=> 1-(5-Phospho-D-ribosyl)-5-amino-4-imidazolecarboxylate (R07405, EC 5.4.99.18). Catalysed by 5-(carboxyamino)imidazole ribonucleotide mutase: purE (NQ491_01485).
(8) 1-(5-Phospho-D-ribosyl)-5-amino-4-imidazolecarboxylate <=> 1-(5'-Phosphoribosyl)-5-amino-4-(N-succinocarboxamide)-imidazole. ATP + 1-(5-Phospho-D-ribosyl)-5-amino-4-imidazolecarboxylate + L-Aspartate <=> ADP + Orthophosphate + 1-(5'-Phosphoribosyl)-5-amino-4-(N-succinocarboxamide)-imidazole (R04591, EC 6.3.2.6). Catalysed by phosphoribosylaminoimidazole-succinocarboxamide synthase: NQ491_05055.
(9) 1-(5'-Phosphoribosyl)-5-amino-4-(N-succinocarboxamide)-imidazole <=> 1-(5'-Phosphoribosyl)-5-amino-4-imidazolecarboxamide. 1-(5'-Phosphoribosyl)-5-amino-4-(N-succinocarboxamide)-imidazole <=> Fumarate + 1-(5'-Phosphoribosyl)-5-amino-4-imidazolecarboxamide (R04559, EC 4.3.2.2). Catalysed by adenylosuccinate lyase: purB (NQ491_09305).
(10) 1-(5'-Phosphoribosyl)-5-amino-4-imidazolecarboxamide => 1-(5'-Phosphoribosyl)-5-formamido-4-imidazolecarboxamide. 10-Formyltetrahydrofolate + 1-(5'-Phosphoribosyl)-5-amino-4-imidazolecarboxamide <=> Tetrahydrofolate + 1-(5'-Phosphoribosyl)-5-formamido-4-imidazolecarboxamide (R04560, EC 2.1.2.3). Catalysed by phosphoribosylaminoimidazolecarboxamide formyltransferase / IMP cyclohydrolase: purH (NQ491_05100).
(11) 1-(5'-Phosphoribosyl)-5-formamido-4-imidazolecarboxamide <=> IMP. IMP + H2O <=> 1-(5'-Phosphoribosyl)-5-formamido-4-imidazolecarboxamide (R01127, EC 3.5.4.10). Catalysed by phosphoribosylaminoimidazolecarboxamide formyltransferase / IMP cyclohydrolase: purH.

## Reaction sequence 2 (genes listed for only part of it)
(1) IMP => Xanthosine 5'-phosphate. IMP + NAD+ + H2O <=> Xanthosine 5'-phosphate + NADH + H+ (R01130, EC 1.1.1.205). Catalysed by IMP dehydrogenase: guaB (NQ491_03515).
(2) Xanthosine 5'-phosphate => GMP. ATP + Xanthosine 5'-phosphate + Ammonia <=> AMP + Diphosphate + GMP (R01230, EC 6.3.5.2). Catalysed by GMP synthase (glutamine-hydrolysing): guaA (NQ491_02195). Alternatively: ATP + Xanthosine 5'-phosphate + L-Glutamine + H2O <=> AMP + Diphosphate + GMP + L-Glutamate (R01231, EC 6.3.5.2). Catalysed by GMP synthase (glutamine-hydrolysing): guaA.
(3) GMP <=> GDP. ATP + GMP <=> ADP + GDP (R00332, EC 2.7.4.8). Catalysed by guanylate kinase: gmk (NQ491_02320).
(4) GDP <=> GTP. Reaction R00330. No gene is listed for this step.

## Reaction sequence 3 (genes listed for only part of it)
(1) IMP => N6-(1,2-Dicarboxyethyl)-AMP. GTP + IMP + L-Aspartate <=> GDP + Orthophosphate + N6-(1,2-Dicarboxyethyl)-AMP (R01135, EC 6.3.4.4). Catalysed by adenylosuccinate synthase: NQ491_05365.
(2) N6-(1,2-Dicarboxyethyl)-AMP => AMP. N6-(1,2-Dicarboxyethyl)-AMP <=> Fumarate + AMP (R01083, EC 4.3.2.2). Catalysed by adenylosuccinate lyase: purB.
(3) AMP <=> ADP. ATP + AMP <=> 2 ADP (R00127, EC 2.7.4.3). Catalysed by adenylate kinase: NQ491_02935.
(4) ADP <=> ATP. Reaction R00331. No gene is listed for this step.

## Reaction sequence 4 (genes listed for only part of it)
(1) GMP => Guanosine. GMP + H2O <=> Guanosine + Orthophosphate (R01227, EC 3.1.3.5). Catalysed by 5'/3'-nucleotidase: surE (NQ491_05525).
(2) Guanosine <=> Guanine. Guanosine + Orthophosphate <=> Guanine + alpha-D-Ribose 1-phosphate (R02147, EC 2.4.2.1). Catalysed by purine-nucleoside phosphorylase: NQ491_06790.
(3) Guanine => Xanthine. Guanine + H2O <=> Xanthine + Ammonia (R01676, EC 3.5.4.3). Catalysed by guanine deaminase: NQ491_10740.
(4) Xanthine => Urate. Reaction R02103 or R02107. No gene is listed for this step.

## Further reactions
- IMP => Inosine. IMP + H2O <=> Inosine + Orthophosphate (R01126, EC 3.1.3.5). Catalysed by 5'/3'-nucleotidase: surE.
- AMP => Adenosine. AMP + H2O <=> Adenosine + Orthophosphate (R00183, EC 3.1.3.5). Catalysed by 5'/3'-nucleotidase: surE.
- Inosine <=> Hypoxanthine. Inosine + Orthophosphate <=> Hypoxanthine + alpha-D-Ribose 1-phosphate (R01863, EC 2.4.2.1). Catalysed by purine-nucleoside phosphorylase: NQ491_06790.
- D-Ribose 5-phosphate => 5-Phospho-alpha-D-ribose 1-diphosphate. ATP + D-Ribose 5-phosphate <=> AMP + 5-Phospho-alpha-D-ribose 1-diphosphate (R01049, EC 2.7.6.1). Catalysed by ribose-phosphate pyrophosphokinase: NQ491_09000.
- Hypoxanthine => IMP. IMP + Diphosphate <=> Hypoxanthine + 5-Phospho-alpha-D-ribose 1-diphosphate (R01132, EC 2.4.2.8). Catalysed by hypoxanthine phosphoribosyltransferase: hpt (NQ491_01490).
- Adenine <=> Deoxyadenosine. Deoxyadenosine + Orthophosphate <=> Adenine + 2-Deoxy-D-ribose 1-phosphate (R02557, EC 2.4.2.1). Catalysed by purine-nucleoside phosphorylase: NQ491_06790.
- Deoxyadenosine => dAMP. ATP + Deoxyadenosine <=> ADP + dAMP (R02089, EC 2.7.1.76). Catalysed by deoxyadenosine/deoxycytidine kinase: NQ491_06960.
- dAMP <=> dADP. ATP + dAMP <=> ADP + dADP (R01547, EC 2.7.4.3). Catalysed by adenylate kinase: NQ491_02935.
- dAMP <=> Deoxyadenosine. dAMP + H2O <=> Deoxyadenosine + Orthophosphate (R02088, EC 3.1.3.5). Catalysed by 5'/3'-nucleotidase: surE.
- Deoxyinosine <=> Hypoxanthine. Deoxyinosine + Orthophosphate <=> Hypoxanthine + 2-Deoxy-D-ribose 1-phosphate (R02748, EC 2.4.2.1). Catalysed by purine-nucleoside phosphorylase: NQ491_06790.
- Adenosine <=> Adenine. Adenosine + Orthophosphate <=> Adenine + alpha-D-Ribose 1-phosphate (R01561, EC 2.4.2.1). Catalysed by purine-nucleoside phosphorylase: NQ491_06790.
- Xanthine => Xanthosine 5'-phosphate. Xanthosine 5'-phosphate + Diphosphate <=> Xanthine + 5-Phospho-alpha-D-ribose 1-diphosphate (R02142, EC 2.4.2.22, 2.4.2.8). Catalysed by hypoxanthine phosphoribosyltransferase: hpt; xanthine phosphoribosyltransferase: xpt (NQ491_10745).
- Xanthosine 5'-phosphate => Xanthosine. Xanthosine 5'-phosphate + H2O <=> Xanthosine + Orthophosphate (R02719, EC 3.1.3.5). Catalysed by 5'/3'-nucleotidase: surE.
- Xanthosine <=> Xanthine. Xanthosine + Orthophosphate <=> Xanthine + alpha-D-Ribose 1-phosphate (R02297, EC 2.4.2.1). Catalysed by purine-nucleoside phosphorylase: NQ491_06790.
- ADP => dADP. dADP + Thioredoxin disulfide + H2O <=> Thioredoxin + ADP (R02017, EC 1.17.4.1). Catalysed by ribonucleoside-diphosphate reductase alpha chain: NQ491_06920.
- ATP => dATP. ATP + Formate <=> dATP + CO2 + H2O (R11634, EC 1.1.98.6). Catalysed by ribonucleoside-triphosphate reductase (formate): nrdD (NQ491_06115).
- Guanine => GMP. GMP + Diphosphate <=> Guanine + 5-Phospho-alpha-D-ribose 1-diphosphate (R01229, EC 2.4.2.22, 2.4.2.8). Catalysed by hypoxanthine phosphoribosyltransferase: hpt; xanthine phosphoribosyltransferase: xpt.
- GDP => dGDP. dGDP + Thioredoxin disulfide + H2O <=> GDP + Thioredoxin (R02019, EC 1.17.4.1). Catalysed by ribonucleoside-diphosphate reductase alpha chain: NQ491_06920.
- dGTP => dGMP. dGTP + H2O <=> dGMP + Diphosphate (R01855, EC 3.6.1.-). Catalysed by XTP/dITP diphosphohydrolase: rdgB (NQ491_06425).
- dGMP <=> Deoxyguanosine. dGMP + H2O <=> Deoxyguanosine + Orthophosphate (R01968, EC 3.1.3.5). Catalysed by 5'/3'-nucleotidase: surE.
- dGMP <=> dGDP. ATP + dGMP <=> ADP + dGDP (R02090, EC 2.7.4.8). Catalysed by guanylate kinase: gmk.
- N6-Succino-2-amino-2'-deoxyadenylate => dZMP. N6-Succino-2-amino-2'-deoxyadenylate <=> dZMP + Fumarate (R12851, EC 4.3.2.2). Catalysed by adenylosuccinate lyase: purB.
- dZMP => dZDP. dZMP + ATP <=> dZDP + ADP (R12852, EC 2.7.4.8). Catalysed by guanylate kinase: gmk.
- Deoxyguanosine <=> Guanine. Deoxyguanosine + Orthophosphate <=> Guanine + 2-Deoxy-D-ribose 1-phosphate (R01969, EC 2.4.2.1). Catalysed by purine-nucleoside phosphorylase: NQ491_06790.
- GTP => Guanosine 3'-diphosphate 5'-triphosphate. ATP + GTP <=> AMP + Guanosine 3'-diphosphate 5'-triphosphate (R00429, EC 2.7.6.5). Catalysed by GTP diphosphokinase / guanosine-3',5'-bis(diphosphate) 3'-diphosphatase: NQ491_00755, NQ491_02455.
- Guanosine 3'-diphosphate 5'-triphosphate <=> Guanosine 3',5'-bis(diphosphate). Guanosine 3'-diphosphate 5'-triphosphate + H2O <=> Guanosine 3',5'-bis(diphosphate) + Orthophosphate (R03409, EC 3.6.1.11, 3.6.1.40). Catalysed by exopolyphosphatase / guanosine-5'-triphosphate,3'-diphosphate pyrophosphatase: NQ491_03435.
- Guanosine 3',5'-bis(diphosphate) <=> GDP. Guanosine 3',5'-bis(diphosphate) + H2O <=> GDP + Diphosphate (R00336, EC 3.1.7.2). Catalysed by GTP diphosphokinase / guanosine-3',5'-bis(diphosphate) 3'-diphosphatase: NQ491_00755, NQ491_02455.
- GTP => dGTP. GTP + Formate <=> dGTP + CO2 + H2O (R11633, EC 1.1.98.6). Catalysed by ribonucleoside-triphosphate reductase (formate): nrdD.
- ITP => IMP. ITP + H2O <=> IMP + Diphosphate (R00720, EC 3.6.1.66). Catalysed by XTP/dITP diphosphohydrolase: rdgB.
- alpha-D-Ribose 1-phosphate <=> D-Ribose 5-phosphate (R01057, EC 5.4.2.2). Catalysed by phosphoglucomutase: NQ491_02475.
- XTP => Xanthosine 5'-phosphate. XTP + H2O <=> Xanthosine 5'-phosphate + Diphosphate (R02720, EC 3.6.1.66). Catalysed by XTP/dITP diphosphohydrolase: rdgB.
- dITP => 2'-Deoxyinosine 5'-phosphate. dITP + H2O <=> 2'-Deoxyinosine 5'-phosphate + Diphosphate (R03531, EC 3.6.1.66). Catalysed by XTP/dITP diphosphohydrolase: rdgB.
- 3'-AMP => Adenosine. 3'-AMP + H2O <=> Adenosine + Orthophosphate (R01562, EC 3.1.3.6). Catalysed by 5'/3'-nucleotidase: surE.
- Guanosine 3'-phosphate => Guanosine. Guanosine 3'-phosphate + H2O <=> Guanosine + Orthophosphate (R02148, EC 3.1.3.6). Catalysed by 5'/3'-nucleotidase: surE.

## Compounds on the reference map, across all species
ATP; ADP; CO2; Ammonia; AMP; GDP; Glycine; DNA; GTP; RNA; Glyoxylate; 3'-Phosphoadenylyl sulfate; Adenosine 3',5'-bisphosphate; Sulfate; L-Glutamine; ITP; Urea; IDP; D-Ribose 5-phosphate; 5-Phospho-alpha-D-ribose 1-diphosphate; IMP; dATP; GMP; Adenine; Carbamoyl phosphate; dADP; Oxalate; Adenosine; Adenylyl sulfate; Guanine; Hypoxanthine; dGTP; HCO3-; Inosine; ADP-ribose; Deoxyguanosine; dAMP; dGDP; dGMP; Urate; Xanthine; Guanosine; Allantoate; Deoxyadenosine; 3',5'-Cyclic AMP; (S)-Ureidoglycolate; alpha-D-Ribose 1-phosphate; Xanthosine 5'-phosphate; XTP; Oxalureate; 3',5'-Cyclic GMP; Guanosine 3',5'-bis(diphosphate); P1,P4-Bis(5'-adenosyl)tetraphosphate; P1,P4-Bis(5'-guanosyl) tetraphosphate; dIDP; dITP; 3'-AMP; Oxamate; Xanthosine; (S)-Ureidoglycine; (R)(-)-Allantoin; (S)-Allantoin; 2',3'-Cyclic AMP; N-Formiminoglycine; 5-Phosphoribosylamine; Aminoimidazole ribotide; Adenosine tetraphosphate; Inosine 5'-tetraphosphate; N6-(1,2-Dicarboxyethyl)-AMP; 5'-Phosphoribosylglycinamide; 5-Amino-4-imidazolecarboxyamide; 5'-Phosphoribosyl-N-formylglycinamide; P1,P4-Bis(5'-xanthosyl) tetraphosphate; Guanosine 3'-diphosphate 5'-triphosphate; 2-(Formamido)-N1-(5'-phosphoribosyl)acetamidine; 1-(5'-Phosphoribosyl)-5-amino-4-imidazolecarboxamide; 1-(5'-Phosphoribosyl)-5-formamido-4-imidazolecarboxamide; 1-(5-Phospho-D-ribosyl)-5-amino-4-imidazolecarboxylate; 1-(5'-Phosphoribosyl)-5-amino-4-(N-succinocarboxamide)-imidazole; 5-Aminoimidazole; Deoxyinosine; Urate-3-ribonucleoside; 5-Ureido-4-imidazole carboxylate; 5-Amino-4-imidazole carboxylate; Acetyl adenylate; Guanosine 3'-phosphate; 2',3'-Cyclic GMP; Imidazolone; 2'-Deoxyinosine 5'-phosphate; P1,P3-Bis(5'-adenosyl) triphosphate; 5'-Benzoylphosphoadenosine; 5'-Butyrylphosphoinosine; 5-Hydroxyisourate; 5-Hydroxy-2-oxo-4-ureido-2,5-dihydro-1H-imidazole-5-carboxylate; 5-Carboxyamino-1-(5-phospho-D-ribosyl)imidazole; N6-Succino-2-amino-2'-deoxyadenylate; dZMP; dZDP; dZTP; 8-Hydroxyadenine; 2,8-Dihydroxyadenine

This pathway is Purine metabolism - Alistipes ihumii.
KEGG pathway aiu00230
Class: Metabolism > Nucleotide metabolism

## Modules complete in this genome
- PRPP biosynthesis, ribose-5P => PRPP (M00005)

## Related pathways
- Pentose phosphate pathway; Arginine biosynthesis; Alanine, aspartate and glutamate metabolism; Glycine, serine and threonine metabolism; Histidine metabolism; Glyoxylate and dicarboxylate metabolism; Thiamine metabolism; Riboflavin metabolism; Folate biosynthesis
